Organism: Comamonas piscis. Proteins placed by automatic annotation (unreviewed entries).

Member: cytochrome-c oxidase (EC 7.1.1.9). Genes: ctaD (HS961_07220, A0A7G5EF72)
  4 Fe(II)-[cytochrome c] + O2 + 8 H(+)(in) = 4 Fe(III)-[cytochrome c] + 2 H2O + 4 H(+)(out) [RHEA:11436]

Pathway: oxidative phosphorylation (energy metabolism) in Comamonas piscis.
